Glycogen biosynthesis in Paenibacillus lutrae

Class: Glycan biosynthesis. Proteins placed by automatic annotation (unreviewed entries).

Member: glucose-1-phosphate adenylyltransferase (EC 2.7.7.27). Genes: glgC (EDM21_10680, A0A7X3FI92), glgC (EDM21_22750, A0A7X3FM73)
  alpha-D-glucose 1-phosphate + ATP + H(+) = ADP-alpha-D-glucose + diphosphate [RHEA:12120]
Member: starch synthase (EC 2.4.1.21). Genes: glgA (EDM21_22740, A0A7X3K1H3)
  [(1->4)-alpha-D-glucosyl](n) + ADP-alpha-D-glucose = [(1->4)-alpha-D-glucosyl](n+1) + ADP + H(+) [RHEA:18189]
Other members. Genes: glgB (EDM21_22755, A0A7X3FME3)
